Organism: Citrus clementina
Source: MapMan bin assignment (PLAZA 5.0)

Genes assigned to this bin (1):
- LOC18037030 (bifunctional aspartate aminotransferase and glutamate/aspartate-prephenate aminotransferase)

MapMan bin: Amino acid metabolism > biosynthesis > shikimate family > phenylalanine and tyrosine > prephenate aminotransferase (PPA-AT)
Identifier: 4.1.5.2.2
Parent bin: Amino acid metabolism > biosynthesis > shikimate family > phenylalanine and tyrosine
